Organism: Allium sativum
Source: MapMan bin assignment (PLAZA 5.0)

Genes assigned to this bin (7):
Asa7G02554, Asa6G06055, Asa0G01436, Asa7G00150, Asa1G00056, Asa3G00136, Asa4G03733

MapMan bin: Lipid metabolism > fatty acid biosynthesis > mitochondrial fatty acid synthase (mtFAS) system > acyl carrier protein (mtACP)
Identifier: 5.1.5.1
Parent bin: Lipid metabolism > fatty acid biosynthesis > mitochondrial fatty acid synthase (mtFAS) system
